Pathway: Arginine and proline metabolism - Methylorubrum sp. GM97
KEGG pathway metq00330
Organism: Methylorubrum sp. GM97 (Prokaryotes > Bacteria > Alphaproteobacteria > Methylorubrum)
Projected from a reference pathway through KEGG orthologs, so not all of it need apply to this organism.
Only part of this genome's gene assignments is listed here.
Class: Metabolism > Amino acid metabolism

[Proline biosynthesis, glutamate => proline (module M00015, complete in this genome)]
1) L-Glutamate => L-Glutamyl 5-phosphate. ATP + L-Glutamate <=> ADP + L-Glutamyl 5-phosphate (R00239, EC 2.7.2.11). Catalysed by glutamate 5-kinase: proB (MSPGM_28260).
2) L-Glutamyl 5-phosphate => L-Glutamate 5-semialdehyde. L-Glutamate 5-semialdehyde + Orthophosphate + NADP+ <=> L-Glutamyl 5-phosphate + NADPH + H+ (R03313, EC 1.2.1.41). Catalysed by glutamate-5-semialdehyde dehydrogenase: proA (MSPGM_28270).
3) L-Glutamate 5-semialdehyde <=> (S)-1-Pyrroline-5-carboxylate. L-Glutamate 5-semialdehyde <=> (S)-1-Pyrroline-5-carboxylate + H2O (R03314). Non-enzymatic.
4) (S)-1-Pyrroline-5-carboxylate <=> L-Proline. L-Proline + NADP+ <=> (S)-1-Pyrroline-5-carboxylate + NADPH + H+ (R01251, EC 1.5.1.2). Catalysed by pyrroline-5-carboxylate reductase: proC (MSPGM_37560).

[Proline degradation, proline => glutamate (module M00970, complete in this genome)]
1) L-Proline => (S)-1-Pyrroline-5-carboxylate. L-Proline + Quinone <=> (S)-1-Pyrroline-5-carboxylate + Hydroquinone (R01253, EC 1.5.5.2). Catalysed by RHH-type transcriptional regulator, proline utilization regulon repressor / proline dehydrogenase / delta 1-pyrroline-5-carboxylate dehydrogenase: putA (MSPGM_02810).
2) (S)-1-Pyrroline-5-carboxylate <=> L-Glutamate 5-semialdehyde. L-Glutamate 5-semialdehyde <=> (S)-1-Pyrroline-5-carboxylate + H2O (R03314). Non-enzymatic.
3) L-Glutamate 5-semialdehyde => L-Glutamate. L-Glutamate 5-semialdehyde + NADP+ + H2O <=> L-Glutamate + NADPH + H+ (R13148, EC 1.2.1.88). Catalysed by RHH-type transcriptional regulator, proline utilization regulon repressor / proline dehydrogenase / delta 1-pyrroline-5-carboxylate dehydrogenase: putA.

[Further reactions]
- (S)-1-Pyrroline-5-carboxylate <=> L-Proline. L-Proline + NAD+ <=> (S)-1-Pyrroline-5-carboxylate + NADH + H+ (R01248, EC 1.5.1.2). Catalysed by pyrroline-5-carboxylate reductase: proC.
- L-Ornithine => Putrescine. L-Ornithine <=> Putrescine + CO2 (R00670, EC 4.1.1.17). Catalysed by ornithine decarboxylase: speF (MSPGM_20250).
- Putrescine => N-Acetylputrescine. Acetyl-CoA + Putrescine <=> CoA + N-Acetylputrescine (R01154, EC 2.3.1.57). Catalysed by diamine N-acetyltransferase: speG (MSPGM_26590).
- L-Glutamate 5-semialdehyde => L-Glutamate. L-Glutamate 5-semialdehyde + NAD+ + H2O <=> L-Glutamate + NADH + H+ (R00245, EC 1.2.1.88). Catalysed by RHH-type transcriptional regulator, proline utilization regulon repressor / proline dehydrogenase / delta 1-pyrroline-5-carboxylate dehydrogenase: putA.
- (S)-1-Pyrroline-5-carboxylate => L-Glutamate. (S)-1-Pyrroline-5-carboxylate + NAD+ + 2 H2O <=> L-Glutamate + NADH + H+ (R00707, EC 1.2.1.88). Catalysed by RHH-type transcriptional regulator, proline utilization regulon repressor / proline dehydrogenase / delta 1-pyrroline-5-carboxylate dehydrogenase: putA.
- L-1-Pyrroline-3-hydroxy-5-carboxylate => Hydroxyproline. Hydroxyproline + NAD+ <=> L-1-Pyrroline-3-hydroxy-5-carboxylate + NADH + H+ (R03291, EC 1.5.1.2). Catalysed by pyrroline-5-carboxylate reductase: proC.
- L-1-Pyrroline-3-hydroxy-5-carboxylate => Hydroxyproline. Hydroxyproline + NADP+ <=> L-1-Pyrroline-3-hydroxy-5-carboxylate + NADPH + H+ (R03293, EC 1.5.1.2). Catalysed by pyrroline-5-carboxylate reductase: proC.
- L-4-Hydroxyglutamate semialdehyde => L-erythro-4-Hydroxyglutamate. L-erythro-4-Hydroxyglutamate + NADH + H+ <=> L-4-Hydroxyglutamate semialdehyde + NAD+ + H2O (R05051, EC 1.2.1.88). Catalysed by RHH-type transcriptional regulator, proline utilization regulon repressor / proline dehydrogenase / delta 1-pyrroline-5-carboxylate dehydrogenase: putA.
- L-erythro-4-Hydroxyglutamate => (4R)-4-Hydroxy-2-oxoglutarate. L-erythro-4-Hydroxyglutamate + 2-Oxoglutarate <=> (4R)-4-Hydroxy-2-oxoglutarate + L-Glutamate (R05052, EC 2.6.1.1). Catalysed by aspartate aminotransferase: aatA3 (MSPGM_20490).
- L-1-Pyrroline-3-hydroxy-5-carboxylate => L-erythro-4-Hydroxyglutamate. L-1-Pyrroline-3-hydroxy-5-carboxylate + NAD+ + 2 H2O <=> L-erythro-4-Hydroxyglutamate + NADH + H+ (R04444, EC 1.2.1.88). Catalysed by RHH-type transcriptional regulator, proline utilization regulon repressor / proline dehydrogenase / delta 1-pyrroline-5-carboxylate dehydrogenase: putA.
- L-1-Pyrroline-3-hydroxy-5-carboxylate => L-erythro-4-Hydroxyglutamate. L-1-Pyrroline-3-hydroxy-5-carboxylate + NADP+ + 2 H2O <=> L-erythro-4-Hydroxyglutamate + NADPH + H+ (R04445, EC 1.2.1.88). Catalysed by RHH-type transcriptional regulator, proline utilization regulon repressor / proline dehydrogenase / delta 1-pyrroline-5-carboxylate dehydrogenase: putA.

[Modules complete in this genome]
- Polyamine biosynthesis, arginine => ornithine => putrescine (M00134)
- Proline biosynthesis, glutamate => proline (M00015)
- Proline degradation, proline => glutamate (M00970)
